Organism: Candidatus Nitrosymbiomonas proteolyticus, genome GCA_017347465.1 (Other_Bacteria); 8 of 18 orthologous groups of one pathway present.

- GpsA, Glycerol-3-phosphate dehydrogenase (COG0240; EC 1.1.1.94): NPRO_09780 (BBO23383.1, 329 aa)
- Dxr, 1-deoxy-D-xylulose 5-phosphate reductoisomerase (COG0743; EC 1.1.1.267): NPRO_00390 (BBO22444.1, 376 aa)
- IspA, Geranylgeranyl pyrophosphate synthase (COG0142; EC 2.5.1.10): NPRO_04390 (BBO22844.1, 298 aa), NPRO_10170 (BBO23422.1, 334 aa)
- IspD, 2-C-methyl-D-erythritol 4-phosphate cytidylyltransferase (COG1211; EC 2.7.7.60): NPRO_23970 (BBO24802.1, 377 aa), NPRO_24920 (BBO24897.1, 263 aa)
- IspE, 4-diphosphocytidyl-2-C-methyl-D-erythritol 2-phosphate synthase (COG1947; EC 2.7.1.148): NPRO_11070 (BBO23512.1, 270 aa)
- IspF, 2-C-methyl-D-erythritol 2,4-cyclodiphosphate synthase (COG0245; EC 4.6.1.12): NPRO_23970 (BBO24802.1, 377 aa)
- IspG, 4-hydroxy-3-methylbut-2-enyl diphosphate synthase IspG/GcpE (COG0821; EC 1.17.7.1;EC 1.17.7.3): NPRO_16150 (BBO24020.1, 405 aa)
- IspH, 4-Hydroxy-3-methylbut-2-enyl diphosphate reductase IspH (COG0761; EC 1.17.7.4): NPRO_20080 (BBO24413.1, 314 aa)
Not found in this genome: GlpA (COG0578), DAK1 (COG2376), GldA (COG0371), PksG (COG3425), HMG1 (COG1257), ERG12 (COG1577), ERG8 (COG3890), MVD1 (COG3407), Idi (COG1443), LldD (COG1304)

Pathway or system: Isoprenoid biosynthesis.
